Organism: Stygiolobus azoricus. Proteins placed by automatic annotation (unreviewed entries).

Member: ribonucleoside-diphosphate reductase (EC 1.17.4.1). Genes: D1868_04415 (A0A650CN69)
  a 2'-deoxyribonucleoside 5'-diphosphate + [thioredoxin]-disulfide + H2O = a ribonucleoside 5'-diphosphate + [thioredoxin]-dithiol [RHEA:23252]

Pathway: DNA replication (genetic information processing) in Stygiolobus azoricus.
